Pathway: Selenocompound metabolism - Corynebacterium qintianiae
KEGG pathway cqn00450
Organism: Corynebacterium qintianiae (Prokaryotes > Bacteria > Actinomycetota > Corynebacterium)
Derived from the reference map by orthology, which does not show that the pathway is active here.
Class: Metabolism > Metabolism of other amino acids

Reactions:
* L-Selenocysteine => L-Alanine + Hydrogen selenide. L-Selenocysteine + Reduced acceptor <=> Hydrogen selenide + L-Alanine + Acceptor (R03599, EC 4.4.1.16). Catalysed by cysteine desulfurase / selenocysteine lyase: G7Y29_05620.
* Selenate => Adenylyl selenate. ATP + Selenate <=> Diphosphate + Adenylyl selenate (R04929, EC 2.7.7.4). Catalysed by sulfate adenylyltransferase subunit 1: G7Y29_09635; sulfate adenylyltransferase subunit 2: G7Y29_09640.
* L-Selenocysteine => L-Selenocystathionine. O-Phosphorylhomoserine + L-Selenocysteine <=> L-Selenocystathionine + Orthophosphate (R04944, EC 2.5.1.48). Catalysed by cystathionine gamma-synthase: G7Y29_08430.
* L-Selenocystathionine => Selenohomocysteine. L-Selenocystathionine + H2O <=> Selenohomocysteine + Ammonia + Pyruvate (R04941, EC 4.4.1.13). Catalysed by cysteine-S-conjugate beta-lyase: G7Y29_08075.
* Selenohomocysteine => L-Selenomethionine. Selenohomocysteine + 5-Methyltetrahydropteroyltri-L-glutamate <=> L-Selenomethionine + Tetrahydropteroyltri-L-glutamate (R09365, EC 2.1.1.14). Catalysed by 5-methyltetrahydropteroyltriglutamate--homocysteine methyltransferase: metE (G7Y29_00130).
* L-Selenomethionine => Selenomethionyl-tRNA(Met). ATP + L-Selenomethionine + tRNA(Met) <=> AMP + Diphosphate + Selenomethionyl-tRNA(Met) (R04773, EC 6.1.1.10). Catalysed by methionyl-tRNA synthetase: G7Y29_03315.
* L-Selenocysteine => L-Selenocystathionine. O-Succinyl-L-homoserine + L-Selenocysteine <=> L-Selenocystathionine + Succinate (R04946, EC 2.5.1.48). Catalysed by cystathionine gamma-synthase: G7Y29_08430.
* Selenite => Hydrogen selenide. Hydrogen selenide + 3 NADP+ + 3 H2O <=> Selenite + 3 NADPH + 5 H+ (R03596, EC 1.8.1.9). Catalysed by thioredoxin reductase (NADPH): trxB (G7Y29_10615), G7Y29_02930.
* Methylselenic acid => Methaneselenol. 2 NADPH + 2 H+ + Methylselenic acid <=> 2 NADP+ + 2 H2O + Methaneselenol (R09372, EC 1.8.1.9). Catalysed by thioredoxin reductase (NADPH): trxB, G7Y29_02930.
